# Protein modification > acetylation > NatB N-terminal acetylase complex > auxiliary component NAA25

Organism: Calamus simplicifolius
Source: MapMan bin assignment (PLAZA 5.0)

Genes assigned to this bin (10):
CALSI_Maker00003135, CALSI_Maker00003136, CALSI_Maker00003137, CALSI_Maker00003146, CALSI_Maker00010447, CALSI_Maker00010614, CALSI_Maker00019165, CALSI_Maker00019838, CALSI_Maker00031484, CALSI_Maker00035370

Identifier: 18.2.2.2
Parent bin: Protein modification > acetylation > NatB N-terminal acetylase complex
